# Methane metabolism - Xenorhabdus doucetiae
KEGG pathway xdo00680
Organism: Xenorhabdus doucetiae (Prokaryotes > Bacteria > Enterobacteria > Xenorhabdus)
Projected from a reference pathway through KEGG orthologs, so not all of it need apply to this organism.
Class: Metabolism > Energy metabolism

Methane is metabolized principally by methanotrophs and methanogens in the global carbon cycle. Methanotrophs consume methane as the only source of carbon, while methanogens produce methane as a metabolic byproduct. Methylotrophs, which are microorganisms that can obtain energy for growth by oxidizing one-carbon compounds, such as methanol and methane, are situated between methanotrophs and methanogens. Methanogens can obtain energy for growth by converting a limited number of substrates to methane under anaerobic conditions. Three types of methanogenic pathways are known: CO2 to methane, methanol to methane, and acetate to methane. Methanogens use 2-mercaptoethanesulfonate (CoM; coenzyme M) as the terminal methyl carrier in methanogenesis and have four enzymes for CoM biosynthesis. Coenzyme B-Coenzyme M heterodisulfide reductase (Hdr), requiring for the final reaction steps of methanogenic pathway, is divided into two types: cytoplasmic HdrABC in most methanogens and membrane-bound HdrED in Methanosarcina species. In methanotrophs and methyltrophs methane is oxidized to form formaldehyde, which is at the diverging point for further oxidation to CO2 for energy source and assimilation for biosynthesis. There are three pathways that convert formaldehyde to C2 or C3 compounds: serine pathway, ribulose monophosphate pathway, and xylulose monophosphate pathway. The first two pathways are found in prokaryotes and the third is found in yeast. As a special case of methylotrophs, various amines can be used as carbon sources in trimethylamine metabolism.

Serine biosynthesis, glycerate-3P => serine (module M00020, complete in this genome):
1) 3-Phospho-D-glycerate => 3-Phosphonooxypyruvate. 3-Phospho-D-glycerate + NAD+ <=> 3-Phosphonooxypyruvate + NADH + H+ (R01513, EC 1.1.1.95). Catalysed by D-3-phosphoglycerate dehydrogenase / 2-oxoglutarate reductase: XDD1_1005, serA (XDD1_2982), gyaR (XDD1_3540).
2) 3-Phosphonooxypyruvate => O-Phospho-L-serine. O-Phospho-L-serine + 2-Oxoglutarate <=> 3-Phosphonooxypyruvate + L-Glutamate (R04173, EC 2.6.1.52). Catalysed by phosphoserine aminotransferase: serC (XDD1_1570).
3) O-Phospho-L-serine => L-Serine. O-Phospho-L-serine + H2O <=> L-Serine + Orthophosphate (R00582, EC 3.1.3.3). Catalysed by phosphoserine phosphatase: serB (XDD1_0793).

Formaldehyde assimilation, xylulose monophosphate pathway (module M00344, partly present):
1) Formaldehyde => Glycerone. Reaction R01440. No gene is listed for this step.
2) Glycerone => Glycerone phosphate. Reaction R01011. No gene is listed for this step.
3) Glycerone phosphate <=> D-Fructose 1,6-bisphosphate. D-Fructose 1,6-bisphosphate <=> Glycerone phosphate + D-Glyceraldehyde 3-phosphate (R01068, EC 4.1.2.13). Catalysed by fructose-bisphosphate aldolase, class II: fba (XDD1_0990); fructose-bisphosphate aldolase, class I: fbaB (XDD1_2462).
4) D-Fructose 1,6-bisphosphate => D-Fructose 6-phosphate. D-Fructose 1,6-bisphosphate + H2O <=> D-Fructose 6-phosphate + Orthophosphate (R00762, EC 3.1.3.11). Catalysed by fructose-1,6-bisphosphatase I: fbp (XDD1_0450).

Further reactions:
* Glycine => L-Serine. 5,10-Methylenetetrahydrofolate + Glycine + H2O <=> Tetrahydrofolate + L-Serine (R00945, EC 2.1.2.1). Catalysed by glycine hydroxymethyltransferase: glyA (XDD1_2792).
* 2-Phospho-D-glycerate <=> Phosphoenolpyruvate. 2-Phospho-D-glycerate <=> Phosphoenolpyruvate + H2O (R00658, EC 4.2.1.11). Catalysed by enolase 1/2/3: eno (XDD1_3129).
* Phosphoenolpyruvate => Oxaloacetate. Orthophosphate + Oxaloacetate <=> H2O + Phosphoenolpyruvate + CO2 (R00345, EC 4.1.1.31). Catalysed by phosphoenolpyruvate carboxylase: ppc (XDD1_0204).
* Oxaloacetate => (S)-Malate. (S)-Malate + NAD+ <=> Oxaloacetate + NADH + H+ (R00342, EC 1.1.1.37). Catalysed by malate dehydrogenase: mdh (XDD1_0455).
* Acetate <=> Acetyl phosphate. ATP + Acetate <=> ADP + Acetyl phosphate (R00315, EC 2.7.2.1). Catalysed by acetate kinase: ackA (XDD1_2603).
* Acetyl phosphate <=> Acetyl-CoA. Acetyl-CoA + Orthophosphate <=> CoA + Acetyl phosphate (R00230, EC 2.3.1.8). Catalysed by phosphate acetyltransferase: pta (XDD1_2604).
* Acetate <=> Acetyl-CoA. ATP + Acetate + CoA <=> AMP + Diphosphate + Acetyl-CoA (R00235, EC 6.2.1.1). Catalysed by acetyl-CoA synthetase: acs (XDD1_0061).
* (2R)-3-Sulfolactate => 3-Sulfopyruvate. (2R)-3-Sulfolactate + NAD+ <=> 3-Sulfopyruvate + NADH + H+ (R07136, EC 1.1.1.37). Catalysed by malate dehydrogenase: mdh.
* D-Fructose 6-phosphate => D-Fructose 1,6-bisphosphate. ATP + D-Fructose 6-phosphate <=> ADP + D-Fructose 1,6-bisphosphate (R00756, EC 2.7.1.11). Catalysed by 6-phosphofructokinase 1: pfkA (XDD1_0182).
* L-Serine => 5,10-Methylenetetrahydromethanopterin. L-Serine + 5,6,7,8-Tetrahydromethanopterin <=> 5,10-Methylenetetrahydromethanopterin + Glycine + H2O (R09099, EC 2.1.2.1). Catalysed by glycine hydroxymethyltransferase: glyA.
* 2-Phospho-D-glycerate <=> 3-Phospho-D-glycerate (R01518, EC 5.4.2.11). Catalysed by 2,3-bisphosphoglycerate-dependent phosphoglycerate mutase: gpmA (XDD1_1360); 2,3-bisphosphoglycerate-dependent phosphoglycerate mutase: gpmB (XDD1_0785).
* Formate => CO2. Formate + NAD+ <=> H+ + CO2 + NADH (R00519, EC 1.17.1.9). Catalysed by formate dehydrogenase major subunit: XDD1_3961, XDD1_3962; formate dehydrogenase iron-sulfur subunit: fdoH (XDD1_3960); formate dehydrogenase subunit gamma: fdoI (XDD1_3958).
* Pyruvate => Phosphoenolpyruvate. ATP + Pyruvate + H2O <=> AMP + Phosphoenolpyruvate + Orthophosphate (R00199, EC 2.7.9.2). Catalysed by pyruvate, water dikinase: ppsA (XDD1_1843).
* S-(Hydroxymethyl)glutathione => S-Formylglutathione. S-(Hydroxymethyl)glutathione + NAD+ <=> S-Formylglutathione + NADH + H+ (R06983, EC 1.1.1.284). Catalysed by S-(hydroxymethyl)glutathione dehydrogenase / alcohol dehydrogenase: frmA (XDD1_2291).

Modules complete in this genome:
* Serine biosynthesis, glycerate-3P => serine (M00020)
